Nucleotide Salvage Pathway in Shewanella piezotolerans WP3
Subsystem of EMBL GEMs Shewanella piezotolerans WP3, a genome-scale metabolic model of Shewanella piezotolerans WP3. It holds 117 reactions and 69 genes.
The model file names no subsystems; reactions are grouped by the subsystem or pathway that their identifiers have in BiGG, VMH, KEGG or MetaCyc, so a group may be only a fragment of its pathway.

1. Adenylate kinase, EC 2.7.4.3
   AMP + ATP <=> 2 ADP  (cytosol)
   Genes: WP_020911883.1

2. Adentylate kinase (GTP), EC 2.7.4.4
   AMP + GTP <=> ADP + GDP  (cytosol)
   Genes: WP_020911883.1

3. Adenylate cyclase, EC 4.6.1.1
   ATP => CAMP + Diphosphate  (cytosol)
   Genes: WP_020910617.1 or WP_020911644.1 or WP_020913613.1 or WP_020914825.1

4. 3',5'-cyclic-nucleotide phosphodiesterase, EC 3.1.4.53
   CAMP + H2O => AMP + H+  (cytosol)
   Genes: WP_020910695.1 or WP_020911266.1

5. Ap4A synthetase, EC 2.7.7
   2 ATP + H+ => P1,P4-Bis(5'-adenosyl) tetraphosphate + Diphosphate  (cytosol)
   Genes: WP_020914291.1

6. Ap4A hydrolase, EC 3.6.1.41
   P1,P4-Bis(5'-adenosyl) tetraphosphate + H2O => 2 ADP + 2 H+  (cytosol)
   Genes: WP_020914094.1

7. ATP amine hydrolysis (spontaneous), EC 3.5.4.18
   ATP + H+ + H2O => ITP + Ammonium  (cytosol)
   Genes: none (spontaneous)

8. Adentylate kinase (ITP)
   AMP + ITP <=> ADP + IDP  (cytosol)
   Genes: WP_020911883.1

9. Nucleoside-triphosphatase (ITP), EC 3.6.1.5
   H2O + ITP => H+ + IDP + Phosphate  (cytosol)
   Genes: WP_020910971.1 or WP_020914253.1

10. Nucleoside triphosphate pyrophosphorylase (itp), EC 3.6.1.8
   H2O + ITP => H+ + IMP + Diphosphate  (cytosol)
   Genes: WP_020913710.1

11. 5'-nucleotidase (IMP), EC 3.1.3.5
   H2O + IMP => Inosine + Phosphate  (cytosol)
   Genes: WP_020911526.1 or WP_020912925.1

12. Inosine hydrolase, EC 3.2.2.8
   H2O + Inosine => Hypoxanthine + D-Ribose  (cytosol)
   Genes: WP_020913830.1

13. Hypoxanthine phosphoribosyltransferase (Hypoxanthine), EC 2.4.2.8
   Hypoxanthine + 5-Phospho-alpha-D-ribose 1-diphosphate => IMP + Diphosphate  (cytosol)
   Genes: WP_044556115.1

14. Purine-nucleoside phosphorylase (Inosine), EC 2.4.2.15
   Inosine + Phosphate <=> Hypoxanthine + Alpha-D-Ribose 1-phosphate  (cytosol)
   Genes: WP_020911404.1

15. Purine-nucleoside phosphorylase (Deoxyinosine), EC 2.4.2.4
   Deoxyinosine + Phosphate <=> 2-Deoxy-D-ribose 1-phosphate + Hypoxanthine  (cytosol)
   Genes: WP_020911404.1

16. Deoxyuridine phosphorylase, EC 2.4.2.4
   Deoxyuridine + Phosphate <=> 2-Deoxy-D-ribose 1-phosphate + Uracil  (cytosol)
   Genes: WP_020911402.1 or WP_020911404.1

17. Purine-nucleoside phosphorylase (Deoxyadenosine), EC 2.4.2.1
   Deoxyadenosine + Phosphate <=> 2-Deoxy-D-ribose 1-phosphate + Adenine  (cytosol)
   Genes: WP_020911404.1

18. Purine-nucleoside phosphorylase (Deoxyguanosine), EC 2.4.2.4
   Deoxyguanosine + Phosphate <=> 2-Deoxy-D-ribose 1-phosphate + Guanine  (cytosol)
   Genes: WP_020911404.1

19. Thymidine phosphorylase, EC 2.4.2.4
   Phosphate + Thymidine <=> 2-Deoxy-D-ribose 1-phosphate + Thymine  (cytosol)
   Genes: WP_020911402.1

20. Guanine phosphoribosyltransferase, EC 2.4.2.8
   Guanine + 5-Phospho-alpha-D-ribose 1-diphosphate => GMP + Diphosphate  (cytosol)
   Genes: WP_044556115.1

21. Guanylate kinase (GMP:ATP), EC 2.7.4.8
   ATP + GMP <=> ADP + GDP  (cytosol)
   Genes: WP_020910539.1

22. 5'-nucleotidase (GMP), EC 3.1.3.5
   GMP + H2O => Guanosine + Phosphate  (cytosol)
   Genes: WP_020911526.1 or WP_020911609.1 or WP_020912925.1

23. Guanosine kinase, EC 2.7.1.73
   ATP + Guanosine => ADP + GMP + H+  (cytosol)
   Genes: WP_020911885.1

24. Purine-nucleoside phosphorylase (Guanosine), EC 2.4.2.15
   Guanosine + Phosphate <=> Guanine + Alpha-D-Ribose 1-phosphate  (cytosol)
   Genes: WP_020911404.1

25. Purine-nucleoside phosphorylase (Adenosine), EC 2.4.2.1
   Adenosine + Phosphate <=> Adenine + Alpha-D-Ribose 1-phosphate  (cytosol)
   Genes: WP_020911404.1

26. Adenine deaminase, EC 3.5.4.2
   Adenine + H+ + H2O => Hypoxanthine + Ammonium  (cytosol)
   Genes: WP_020912229.1

27. Adenine phosphoribosyltransferase, EC 2.4.2.8
   Adenine + 5-Phospho-alpha-D-ribose 1-diphosphate => AMP + Diphosphate  (cytosol)
   Genes: WP_020911865.1

28. Purine-nucleoside phosphorylase (Xanthosine), EC 2.4.2.1
   Phosphate + Xanthosine <=> Alpha-D-Ribose 1-phosphate + Xanthine  (cytosol)
   Genes: WP_020911404.1

29. Pyrimidine-nucleoside phosphorylase (uracil), EC 2.4.2.3
   Phosphate + Uridine <=> Alpha-D-Ribose 1-phosphate + Uracil  (cytosol)
   Genes: WP_020914668.1

30. Uracil phosphoribosyltransferase, EC 2.4.2.9
   5-Phospho-alpha-D-ribose 1-diphosphate + Uracil => Diphosphate + UMP  (cytosol)
   Genes: WP_020911961.1

31. 5'-nucleotidase (UMP), EC 3.1.3.5
   H2O + UMP => Phosphate + Uridine  (cytosol)
   Genes: WP_020910625.1 or WP_020911526.1 or WP_020911609.1 or WP_020912925.1 or WP_020913052.1

32. Uridine kinase (GTP:Uridine), EC 2.7.1.48
   GTP + Uridine => GDP + H+ + UMP  (cytosol)
   Genes: WP_020912916.1

33. UMP kinase, EC 2.7.4.4
   ATP + UMP <=> ADP + UDP  (cytosol)
   Genes: WP_020912588.1 or WP_020913560.1

34. Insosine kinase, EC 2.7.1.73
   ATP + Inosine => ADP + H+ + IMP  (cytosol)
   Genes: WP_020911885.1

35. Cytosine deaminase, EC 3.5.4.1
   Cytosine + H+ + H2O => Ammonium + Uracil  (cytosol)
   Genes: WP_079891921.1

36. Cytidylate kinase (CMP), EC 2.7.4.25
   ATP + CMP <=> ADP + CDP  (cytosol)
   Genes: WP_020912588.1

37. Nucleoside-diphosphate kinase (ATP:CDP), EC 2.7.4.6
   ATP + CDP <=> ADP + CTP  (cytosol)
   Genes: WP_020911854.1 or WP_020911883.1

38. Nucleoside-triphosphatase (CTP), EC 3.6.1.5
   CTP + H2O => CDP + H+ + Phosphate  (cytosol)
   Genes: WP_020910971.1

39. Ribonucleoside-diphosphate reductase (CDP), EC 1.17.4.1
   CDP + Reduced thioredoxin => DCDP + H2O + Oxidized thioredoxin  (cytosol)
   Genes: WP_020910647.1 or (WP_020912577.1 and WP_044555857.1) or (WP_020910647.1 and WP_020912577.1 and WP_044555857.1) or (WP_020911882.1 and WP_020912577.1 and WP_044555857.1)

40. Cytidylate kinase (dCMP), EC 2.7.4.25
   ATP + DCMP <=> ADP + DCDP  (cytosol)
   Genes: WP_020912588.1

41. Nucleoside-diphosphate kinase (ATP:dCDP), EC 2.7.4.6
   ATP + DCDP <=> ADP + DCTP  (cytosol)
   Genes: WP_020911854.1 or WP_020911883.1

42. DCTP deaminase, EC 3.5.4.13
   DCTP + H+ + H2O => DUTP + Ammonium  (cytosol)
   Genes: WP_020911136.1

43. DUTP diphosphatase, EC 3.6.1.23
   DUTP + H2O => DUMP + H+ + Diphosphate  (cytosol)
   Genes: WP_020912313.1 or WP_020914663.1

44. 5'-nucleotidase (dUMP), EC 3.1.3.89
   DUMP + H2O => Deoxyuridine + Phosphate  (cytosol)
   Genes: WP_020910625.1 or WP_020911526.1 or WP_020911609.1 or WP_020912712.1 or WP_020912925.1 or WP_020913052.1

45. Deoxyuridine kinase (ATP:Deoxyuridine), EC 2.7.1.21
   ATP + Deoxyuridine => ADP + DUMP + H+  (cytosol)
   Genes: WP_020913511.1

46. Thymidylate synthase, EC 2.1.1.45
   DUMP + 5,10-Methylenetetrahydrofolate => 7,8-Dihydrofolate + DTMP  (cytosol)
   Genes: WP_020912573.1 or WP_020913816.1

47. DTMP kinase, EC 2.7.4.9
   ATP + DTMP <=> ADP + DTDP  (cytosol)
   Genes: WP_020912912.1

48. Nucleoside-diphosphate kinase (ATP:dTDP), EC 2.7.4.6
   ATP + DTDP <=> ADP + DTTP  (cytosol)
   Genes: WP_020911854.1 or WP_020911883.1

49. Nucleoside triphosphate pyrophosphorylase (dttp), EC 3.6.1.19
   DTTP + H2O => DTMP + H+ + Diphosphate  (cytosol)
   Genes: WP_020911519.1 or WP_020914663.1

50. 5'-nucleotidase (dTMP), EC 3.1.3.89
   DTMP + H2O => Phosphate + Thymidine  (cytosol)
   Genes: WP_020910625.1 or WP_020911526.1 or WP_020911609.1 or WP_020912712.1 or WP_020912925.1 or WP_020913052.1

51. Thymidine kinase (ATP:thymidine), EC 2.7.1.21
   ATP + Thymidine => ADP + DTMP + H+  (cytosol)
   Genes: WP_020913511.1

52. Uridylate kinase (dUMP), EC 2.7.4.9
   ATP + DUMP <=> ADP + DUDP  (cytosol)
   Genes: WP_020913560.1

53. Nucleoside-diphosphate kinase (ATP:dUDP), EC 2.7.4.6
   ATP + DUDP <=> ADP + DUTP  (cytosol)
   Genes: WP_020911854.1 or WP_020911883.1

54. Nucleoside triphosphate pyrophosphorylase (dctp), EC 3.6.1.65
   DCTP + H2O => DCMP + H+ + Diphosphate  (cytosol)
   Genes: WP_020911519.1 or WP_020914663.1

55. 5'-nucleotidase (dCMP), EC 3.1.3.89
   DCMP + H2O => Deoxycytidine + Phosphate  (cytosol)
   Genes: WP_020911526.1 or WP_020911609.1 or WP_020912712.1 or WP_020912925.1

56. Deoxycytidine deaminase, EC 3.5.4.5
   Deoxycytidine + H+ + H2O => Deoxyuridine + Ammonium  (cytosol)
   Genes: WP_020913107.1

57. Nucleoside triphosphate pyrophosphorylase (ctp), EC 3.6.1.8
   CTP + H2O => CMP + H+ + Diphosphate  (cytosol)
   Genes: WP_020911519.1

58. Ribonucleoside triphosphate reductase  CTP, EC 1.17.4.2
   CTP + Reduced thioredoxin => DCTP + H2O + Oxidized thioredoxin  (cytosol)
   Genes: WP_020913224.1

59. Ribonucleoside-triphosphate reductase (CTP) (flavodoxin)
   CTP + Flavodoxin (reduced) - obsolete => DCTP + H2O + Flavodoxin (oxidized) - obsolete  (cytosol)
   Genes: (WP_020912708.1 and WP_020913224.1) or (WP_020912708.1 and WP_020913223.1 and WP_020913224.1 and WP_020914112.1)

60. Ribonucleoside-triphosphate reductase (CTP) (flavodoxin)
   CTP + 2 Flavodoxin reduced + 2 H+ => DCTP + 2 Flavodoxin semi oxidized + H2O  (cytosol)
   Genes: (WP_020912708.1 and WP_020913224.1) or (WP_020912708.1 and WP_020913223.1 and WP_020913224.1 and WP_020914112.1)

61. Diguanylate cyclase
   2 GTP => 2 Diphosphate + Cyclic diguanosine monophosphate  (cytosol)
   Genes: WP_020910324.1 or WP_020910384.1 or WP_020910766.1 or WP_020910838.1 or WP_020912095.1 or WP_020912502.1 or WP_020913544.1 or WP_020914387.1 or WP_020914563.1 or WP_020914708.1 or WP_044555701.1 or WP_044556075.1 or WP_044556118.1 or WP_079891993.1 or WP_079892013.1

62. GTP amine hydrolysis (spontaneous)
   GTP + H+ + H2O => Ammonium + XTP  (cytosol)
   Genes: none (spontaneous)

63. Nucleoside triphosphate pyrophosphorylase (xtp), EC 3.6.1.66
   H2O + XTP => H+ + Diphosphate + Xanthosine 5'-phosphate  (cytosol)
   Genes: WP_020913710.1

64. 5'-nucleotidase (XMP), EC 3.1.3.5
   H2O + Xanthosine 5'-phosphate => Phosphate + Xanthosine  (cytosol)
   Genes: WP_020911526.1 or WP_020911609.1 or WP_020912925.1

65. Xanthosine hydrolase, EC 3.2.2.1
   H2O + Xanthosine => D-Ribose + Xanthine  (cytosol)
   Genes: WP_020913830.1

66. Guanylate cyclase, EC 4.6.1.2
   GTP => 3',5'-Cyclic GMP + Diphosphate  (cytosol)
   Genes: WP_020911644.1

67. 3',5'-cyclic-nucleotide phosphodiesterase, EC 3.1.4.35
   3',5'-Cyclic GMP + H2O => GMP + H+  (cytosol)
   Genes: WP_020910695.1

68. Linear diguanylate phosphodiesterase
   H2O + 5-Phosphoguanylyl(3->5)guanosine => 2 GMP + H+  (cytosol)

69. Nucleoside-diphosphate kinase (ATP:GDP), EC 2.7.4.6
   ATP + GDP <=> ADP + GTP  (cytosol)
   Genes: WP_020911854.1 or WP_020911883.1

70. Nucleoside-diphosphate kinase (ATP:UDP), EC 2.7.4.6
   ATP + UDP <=> ADP + UTP  (cytosol)
   Genes: WP_020911854.1 or WP_020911883.1

71. Nucleoside triphosphate pyrophosphorylase (utp), EC 3.6.1.8
   H2O + UTP => H+ + Diphosphate + UMP  (cytosol)
   Genes: WP_020911519.1

72. Ribonucleoside triphosphate reductase  UTP, EC 1.17.4.2
   Reduced thioredoxin + UTP => DUTP + H2O + Oxidized thioredoxin  (cytosol)
   Genes: WP_020913224.1

73. Ribonucleoside-triphosphate reductase (UTP) (flavodoxin)
   UTP + Flavodoxin (reduced) - obsolete => DUTP + H2O + Flavodoxin (oxidized) - obsolete  (cytosol)
   Genes: (WP_020912708.1 and WP_020913224.1) or (WP_020912708.1 and WP_020913223.1 and WP_020913224.1 and WP_020914112.1)

74. Ribonucleoside-triphosphate reductase (UTP) (flavodoxin)
   2 Flavodoxin reduced + 2 H+ + UTP => DUTP + 2 Flavodoxin semi oxidized + H2O  (cytosol)
   Genes: (WP_020912708.1 and WP_020913224.1) or (WP_020912708.1 and WP_020913223.1 and WP_020913224.1 and WP_020914112.1)

75. Nicotinate-nucleotide adenylyltransferase, EC 2.7.7.18
   ATP + H+ + Nicotinate D-ribonucleotide <=> Deamino-NAD+ + Diphosphate  (cytosol)
   Genes: WP_020913934.1

76. 5'-nucleotidase (XMP), EC 3.1.3.5
   H2O + Xanthosine 5'-phosphate => Phosphate + Xanthosine  (periplasm)
   Genes: WP_020912925.1

77. 5'-nucleotidase (IMP), EC 3.1.3.5
   H2O + IMP => Inosine + Phosphate  (periplasm)
   Genes: WP_020912925.1

78. 5'-nucleotidase (dIMP) (periplasm)
   DIMP + H2O => Deoxyinosine + Phosphate  (periplasm)
   Genes: WP_020912925.1

79. 5'-nucleotidase (dUMP), EC 3.1.3.89
   DUMP + H2O => Deoxyuridine + Phosphate  (periplasm)
   Genes: WP_020912925.1

80. 5'-nucleotidase (UMP), EC 3.1.3.5
   H2O + UMP => Phosphate + Uridine  (periplasm)
   Genes: WP_020912925.1

81. 5'-nucleotidase (dCMP), EC 3.1.3.89
   DCMP + H2O => Deoxycytidine + Phosphate  (periplasm)
   Genes: WP_020912925.1

82. 5'-nucleotidase (CMP), EC 3.1.3.91
   CMP + H2O => Cytidine + Phosphate  (cytosol)
   Genes: WP_020911526.1 or WP_020911609.1 or WP_020912925.1

83. Cytidine deaminase, EC 3.5.4.5
   Cytidine + H+ + H2O => Ammonium + Uridine  (cytosol)
   Genes: WP_020913107.1

84. Cytidine kinase (GTP), EC 2.7.1.48
   Cytidine + GTP => CMP + GDP + H+  (cytosol)
   Genes: WP_020912916.1

85. 5'-nucleotidase (CMP), EC 3.1.3.91
   CMP + H2O => Cytidine + Phosphate  (periplasm)
   Genes: WP_020912925.1

86. 5'-nucleotidase (dTMP), EC 3.1.3.89
   DTMP + H2O => Phosphate + Thymidine  (periplasm)
   Genes: WP_020912925.1

87. 5'-nucleotidase (dAMP), EC 3.1.3.89
   DAMP + H2O => Deoxyadenosine + Phosphate  (periplasm)
   Genes: WP_020912925.1

88. 5'-nucleotidase (AMP), EC 3.1.3.5
   AMP + H2O => Adenosine + Phosphate  (cytosol)
   Genes: WP_020911526.1 or WP_020911609.1 or WP_020912925.1

89. Adenosine deaminase, EC 3.5.4.4
   Adenosine + H+ + H2O => Inosine + Ammonium  (cytosol)
   Genes: WP_020914838.1

90. Adenosine kinase, EC 2.7.1.74
   Adenosine + ATP => ADP + AMP + H+  (cytosol)
   Genes: WP_020911883.1

91. 5'-nucleotidase (AMP), EC 3.1.3.5
   AMP + H2O => Adenosine + Phosphate  (periplasm)
   Genes: WP_020912925.1

92. 5'-nucleotidase (dGMP), EC 3.1.3.89
   DGMP + H2O => Deoxyguanosine + Phosphate  (periplasm)
   Genes: WP_020912925.1

93. 5'-nucleotidase (GMP), EC 3.1.3.5
   GMP + H2O => Guanosine + Phosphate  (periplasm)
   Genes: WP_020912925.1

94. Nucleoside-triphosphatase (GTP), EC 3.6.5.6
   GTP + H2O => GDP + H+ + Phosphate  (cytosol)
   Genes: WP_020910971.1

95. Nucleoside triphosphate pyrophosphorylase (gtp), EC 3.6.1.8
   GTP + H2O => GMP + H+ + Diphosphate  (cytosol)
   Genes: WP_020911519.1 or WP_020914728.1

96. Nucleoside triphosphate pyrophosphorylase (atp), EC 3.6.1.8
   ATP + H2O => AMP + H+ + Diphosphate  (cytosol)
   Genes: WP_020911519.1

97. Ribonucleoside-diphosphate reductase (ADP), EC 1.17.4.1
   ADP + Reduced thioredoxin => DADP + H2O + Oxidized thioredoxin  (cytosol)
   Genes: WP_020910647.1 or (WP_020912577.1 and WP_044555857.1) or (WP_020910647.1 and WP_020912577.1 and WP_044555857.1) or (WP_020911882.1 and WP_020912577.1 and WP_044555857.1)

98. Deoxyadenylate kinase, EC 2.7.4.3
   ATP + DAMP <=> ADP + DADP  (cytosol)
   Genes: WP_020911299.1 or WP_020911883.1

99. Nucleoside-diphosphate kinase (ATP:dADP), EC 2.7.4.6
   ATP + DADP <=> ADP + DATP  (cytosol)
   Genes: WP_020911854.1 or WP_020911883.1

100. DATP amine hydrolysis (spontaneous)
   DATP + H+ + H2O => DITP + Ammonium  (cytosol)
   Genes: none (spontaneous)

101. Nucleoside triphosphate pyrophosphorylase (ditp), EC 3.6.1.66
   DITP + H2O => DIMP + H+ + Diphosphate  (cytosol)
   Genes: WP_020913710.1

102. 5'-nucleotidase (dIMP)
   DIMP + H2O => Deoxyinosine + Phosphate  (cytosol)
   Genes: WP_020911526.1 or WP_020912712.1

103. Nucleoside triphosphate pyrophosphorylase (datp), EC 3.6.1.19
   DATP + H2O => DAMP + H+ + Diphosphate  (cytosol)
   Genes: WP_020911519.1

104. 5'-nucleotidase (dAMP), EC 3.1.3.89
   DAMP + H2O => Deoxyadenosine + Phosphate  (cytosol)
   Genes: WP_020911526.1 or WP_020911609.1 or WP_020912712.1 or WP_020912925.1

105. Deoxyadenosine deaminase, EC 3.5.4.4
   Deoxyadenosine + H+ + H2O => Deoxyinosine + Ammonium  (cytosol)
   Genes: WP_020914838.1

106. Ribonucleoside-diphosphate reductase (GDP), EC 1.17.4.1
   GDP + Reduced thioredoxin => DGDP + H2O + Oxidized thioredoxin  (cytosol)
   Genes: WP_020910647.1 or (WP_020912577.1 and WP_044555857.1) or (WP_020910647.1 and WP_020912577.1 and WP_044555857.1) or (WP_020911882.1 and WP_020912577.1 and WP_044555857.1)

107. Deoxyguanylate kinase (dGMP:ATP), EC 2.7.4.8
   ATP + DGMP <=> ADP + DGDP  (cytosol)
   Genes: WP_020910539.1

108. Nucleoside-diphosphate kinase (ATP:dGDP), EC 2.7.4.6
   ATP + DGDP <=> ADP + DGTP  (cytosol)
   Genes: WP_020911854.1 or WP_020911883.1

109. Nucleoside triphosphate pyrophosphorylase (dgtp), EC 3.6.1.19
   DGTP + H2O => DGMP + H+ + Diphosphate  (cytosol)
   Genes: WP_020911519.1 or WP_020914728.1

110. 5'-nucleotidase (dGMP), EC 3.1.3.89
   DGMP + H2O => Deoxyguanosine + Phosphate  (cytosol)
   Genes: WP_020911526.1 or WP_020911609.1 or WP_020912712.1 or WP_020912925.1

111. Ribonucleoside-diphosphate reductase (UDP), EC 1.17.4.1
   Reduced thioredoxin + UDP => DUDP + H2O + Oxidized thioredoxin  (cytosol)
   Genes: WP_020910647.1 or (WP_020912577.1 and WP_044555857.1) or (WP_020910647.1 and WP_020912577.1 and WP_044555857.1) or (WP_020911882.1 and WP_020912577.1 and WP_044555857.1)

112. Ribonucleoside triphosphate reductase  ATP, EC 1.17.4.2
   ATP + Reduced thioredoxin => DATP + H2O + Oxidized thioredoxin  (cytosol)
   Genes: WP_020913224.1

113. Ribonucleoside-triphosphate reductase (ATP) (flavodoxin)
   ATP + Flavodoxin (reduced) - obsolete => DATP + H2O + Flavodoxin (oxidized) - obsolete  (cytosol)
   Genes: (WP_020912708.1 and WP_020913224.1) or (WP_020912708.1 and WP_020913223.1 and WP_020913224.1 and WP_020914112.1)

114. Ribonucleoside-triphosphate reductase (ATP) (flavodoxin)
   ATP + 2 Flavodoxin reduced + 2 H+ => DATP + 2 Flavodoxin semi oxidized + H2O  (cytosol)
   Genes: (WP_020912708.1 and WP_020913224.1) or (WP_020912708.1 and WP_020913223.1 and WP_020913224.1 and WP_020914112.1)

115. Ribonucleoside triphosphate reductase  GTP, EC 1.17.4.2
   GTP + Reduced thioredoxin => DGTP + H2O + Oxidized thioredoxin  (cytosol)
   Genes: WP_020913224.1

116. Ribonucleoside-triphosphate reductase (GTP) (flavodoxin)
   GTP + Flavodoxin (reduced) - obsolete => DGTP + H2O + Flavodoxin (oxidized) - obsolete  (cytosol)
   Genes: (WP_020912708.1 and WP_020913224.1) or (WP_020912708.1 and WP_020913223.1 and WP_020913224.1 and WP_020914112.1)

117. Ribonucleoside-triphosphate reductase (GTP) (flavodoxin)
   2 Flavodoxin reduced + GTP + 2 H+ => DGTP + 2 Flavodoxin semi oxidized + H2O  (cytosol)
   Genes: (WP_020912708.1 and WP_020913224.1) or (WP_020912708.1 and WP_020913223.1 and WP_020913224.1 and WP_020914112.1)

Genes: WP_020914838.1, WP_020912229.1, WP_020911883.1, WP_020910617.1, WP_020911644.1, WP_020913613.1, WP_020914825.1, WP_020911865.1, WP_020914094.1, WP_020914291.1, WP_079891921.1, WP_020913107.1, WP_020912916.1, WP_020912588.1, WP_020911299.1, WP_020911136.1, WP_020910539.1, WP_020910324.1, WP_020910384.1, WP_020910766.1, WP_020910838.1, WP_020912095.1, WP_020912502.1, WP_020913544.1, WP_020914387.1, WP_020914563.1, WP_020914708.1, WP_044555701.1, WP_044556075.1, WP_044556118.1, WP_079891993.1, WP_079892013.1, WP_020912912.1, WP_020913511.1, WP_020911402.1, WP_020911404.1, WP_020912313.1, WP_020914663.1, WP_020911885.1, WP_044556115.1, WP_020913830.1, WP_020911854.1, WP_020913934.1, WP_020910625.1, WP_020911526.1, WP_020911609.1, WP_020912712.1, WP_020912925.1, WP_020913052.1, WP_020910971.1, WP_020914253.1, WP_020911519.1, WP_020914728.1, WP_020913710.1, WP_020910695.1, WP_020911266.1, WP_020914668.1, WP_020910647.1, WP_020912577.1, WP_044555857.1, WP_020911882.1, WP_020913224.1, WP_020912708.1, WP_020913223.1, WP_020914112.1, WP_020912573.1, WP_020913816.1, WP_020913560.1, WP_020911961.1